Purine nucleoside salvage in Halalkalicoccus jeotgali B3

Class: Purine metabolism. Proteins placed by automatic annotation (unreviewed entries).

Member: purine-nucleoside phosphorylase (EC 2.4.2.1). Genes: C497_08294 (D8J746)
  a purine D-ribonucleoside + phosphate = a purine nucleobase + alpha-D-ribose 1-phosphate [RHEA:19805]
